A KEGG organism pathway
Organism: Pyrgilauda ruficollis (rufous-necked snowfinch) (Eukaryotes > Animals > Birds > Passeriformes)
Genes are placed on KEGG's reference pathway by orthology. The organism may not use every step.

Genes
POP1 (121355461): ribonucleases P/MRP protein subunit POP1 [K01164; EC 3.1.26.5]
121365247: large subunit 28S/25S ribosomal RNA [K01982]
121358357: large subunit 5.8S ribosomal RNA [K01986]
121365786: 5.8S ribosomal RNA [K01986]
CSNK2A1 (121348567): casein kinase II subunit alpha [K03097; EC 2.7.11.1]
CSNK2A2 (121348790): casein kinase II subunit alpha' [K03097; EC 2.7.11.1]
EIF6 (121365894): translation initiation factor 6 [K03264]
POP5 (121364803): ribonuclease P/MRP protein subunit POP5 [K03537; EC 3.1.26.5]
POP4 (121349005): ribonuclease P protein subunit p29 isoform X1 [K03538; EC 3.1.26.5]
RPP30 (121350264): ribonuclease P protein subunit p30 isoform X1 [K03539; EC 3.1.26.5]
DROSHA (121358062): ribonuclease 3 [K03685; EC 3.1.26.3]
GTPBP4 (121365493): nucleolar GTP-binding protein [K06943]
RIOK1 (121357841): serine/threonine-protein kinase RIO1 [K07178; EC 2.7.11.1]
RIOK2 (121358148): serine/threonine-protein kinase RIO2 [K07179; EC 2.7.11.1]
NMD3 (121353802): 60S ribosomal export protein NMD3 [K07562]
RAN (121364969): GTP-binding nuclear protein Ran [K07936]
RCL1 (121363654): RNA 3'-terminal phosphate cyclase-like protein [K11108]
GAR1 (121360345): H/ACA ribonucleoprotein complex subunit 1 [K11128]
NHP2 (121361341): H/ACA ribonucleoprotein complex subunit 2 [K11129]
NOP10 (121349738): H/ACA ribonucleoprotein complex subunit 3 [K11130]
DKC1 (121363201): H/ACA ribonucleoprotein complex subunit 4 [K11131; EC 5.4.99.-]
NOB1 (121362535): RNA-binding protein NOB1 [K11883]
XRN1 (121357923): 5'-3' exoribonuclease 1 isoform X1 [K12618; EC 3.1.13.-]
XRN2 (121357041): 5'-3' exoribonuclease 2 [K12619; EC 3.1.13.-]
SNU13 (121361108): NHP2-like protein 1 [K12845]
REXO2 (121348515): oligoribonuclease, mitochondrial [K13288; EC 3.1.-.-]
NXT2 (121363157): NTF2-related export protein 2 isoform X1 [K14285]
XPO1 (121357026): exportin-1 [K14290]
121351791: small nucleolar RNA SNORD3 [K14483]
NAT10 (121349095): N-acetyltransferase 10 [K14521; EC 2.3.1.-]
RPP38 (121364436): ribonuclease P protein subunit p38 isoform X1 [K14523; EC 3.1.26.5]
RPP25L (121350463): ribonuclease P protein subunit p25-like protein [K14525; EC 3.1.26.5]
RPP25 (121365521): ribonuclease P protein subunit p25 [K14525; EC 3.1.26.5]
POP7 (121356388): ribonuclease P protein subunit p20 [K14527; EC 3.1.26.5]
RPP40 (121357831): ribonuclease P protein subunit p40 isoform X1 [K14530; EC 3.1.26.5]
EFL1 (121354497): ribosome assembly protein 1 [K14536; EC 3.6.5.-]
GNL2 (121359909): nuclear GTP-binding protein [K14537]
GNL3 (121352407): nuclear GTP-binding protein [K14538]
121360672: nuclear GTP-binding protein [K14538]
LSG1 (121357984): large subunit GTPase 1 [K14539; EC 3.6.1.-]
NOL6 (121356001): U3 small nucleolar RNA-associated protein 22 [K14544]
RRP7A (121361183): ribosomal RNA-processing protein 7 [K14545]
WDR43 (121365320): U3 small nucleolar RNA-associated protein 5 [K14546]
UTP4 (121362805): U3 small nucleolar RNA-associated protein 4 [K14548]
UTP15 (121363624): U3 small nucleolar RNA-associated protein 15 [K14549]
HEATR1 (121363275): U3 small nucleolar RNA-associated protein 10 [K14550]
WDR75 (121364388): NET1-associated nuclear protein 1 (U3 small nucleolar RNA-associated protein 17) [K14552]
UTP18 (121363851): U3 small nucleolar RNA-associated protein 18 [K14553]
WDR36 (121353392): U3 small nucleolar RNA-associated protein 21 [K14554]
TBL3 (121365858): U3 small nucleolar RNA-associated protein 13 [K14555]
WDR3 (121351532): U3 small nucleolar RNA-associated protein 12 [K14556]
UTP6 (121363473): U3 small nucleolar RNA-associated protein 6 [K14557]
PWP2 (121364570): periodic tryptophan protein 2 [K14558]
MPHOSPH10 (121354569): U3 small nucleolar RNA-associated protein MPP10 [K14559]
IMP3 (121360786): U3 small nucleolar ribonucleoprotein protein IMP3 [K14560]
IMP4 (121357323): U3 small nucleolar ribonucleoprotein protein IMP4 [K14561]
TCOF1 (121361473): Treacher Collins syndrome protein [K14562]
NOP56 (121356933): nucleolar protein 56 [K14564]
NOP58 (121356677): nucleolar protein 58 [K14565]
FCF1 (121356031): U3 small nucleolar RNA-associated protein 24 [K14566]
UTP14A (121362846): U3 small nucleolar RNA-associated protein 14 [K14567]
EMG1 (121351523): ribosomal RNA small subunit methyltransferase NEP1 isoform X1 [K14568; EC 2.1.1.260]
BMS1 (121357541): ribosome biogenesis protein BMS1 [K14569]
REXO5 (121350903): RNA exonuclease [K14570; EC 3.1.-.-]
REXO1 (121353354): RNA exonuclease [K14570; EC 3.1.-.-]
NVL (121357000): ribosome biogenesis ATPase [K14571]
MDN1 (121360491): midasin [K14572]
SBDS (121362971): ribosome maturation protein SDO1 [K14574]
AFG2A (121361510): ATPase family gene 2 protein homolog A [K14575]
AK6 (121351314): adenylate kinase isoenzyme 6 [K18532; EC 2.7.4.3]

Name of this pathway: Ribosome biogenesis in eukaryotes - Pyrgilauda ruficollis (rufous-necked snowfinch)
KEGG pathway pruf03008
Class: Genetic Information Processing > Translation
